Organism: Sporomusa termitida. Proteins placed by automatic annotation (unreviewed entries).

Sub-pathway: S-adenosyl-L-methionine from L-methionine
Step 1 of 1: methionine adenosyltransferase (EC 2.5.1.6). Genes: metK_1 (SPTER_05970, A0A517DPN7), metK_2 (SPTER_20110, A0A517DTK5)
  L-methionine + ATP + H2O = S-adenosyl-L-methionine + phosphate + diphosphate [RHEA:21080]

Pathway: S-adenosyl-L-methionine biosynthesis (amino-acid biosynthesis) in Sporomusa termitida.
